L-isoleucine biosynthesis in Bifidobacterium thermophilum RBL67

Class: Amino-acid biosynthesis. Proteins placed by automatic annotation (unreviewed entries).

Sub-pathway: L-isoleucine from 2-oxobutanoate
Step 1 of 4: acetolactate synthase (EC 2.2.1.6). Genes: D805_0308 (M4RAW7), ilvH (D805_0307, M4REJ0)
  2 pyruvate + H(+) = (2S)-2-acetolactate + CO2 [RHEA:25249]
Step 2 of 4: ketol-acid reductoisomerase (NADP(+)) (EC 1.1.1.86); ketol-acid reductoisomerase [NAD(P)(+)] (EC 1.1.1.383). Genes: ilvC (D805_0121, M4RCZ4)
  (2R)-2,3-dihydroxy-3-methylbutanoate + NADP(+) = (2S)-2-acetolactate + NADPH + H(+) [RHEA:22068]
  (2R,3R)-2,3-dihydroxy-3-methylpentanoate + NADP(+) = (S)-2-ethyl-2-hydroxy-3-oxobutanoate + NADPH + H(+) [RHEA:13493]
Step 3 of 4: dihydroxy-acid dehydratase (EC 4.2.1.9). Genes: ilvD (D805_1163, M4RD64)
  (2R,3R)-2,3-dihydroxy-3-methylpentanoate = (S)-3-methyl-2-oxopentanoate + H2O [RHEA:27694]
  (2R)-2,3-dihydroxy-3-methylbutanoate = 3-methyl-2-oxobutanoate + H2O [RHEA:24809]
Step 4 of 4: branched-chain-amino-acid transaminase (EC 2.6.1.42). Genes: D805_0990 (M4RRW0)
  L-valine + 2-oxoglutarate = 3-methyl-2-oxobutanoate + L-glutamate [RHEA:24813]
  L-leucine + 2-oxoglutarate = 4-methyl-2-oxopentanoate + L-glutamate [RHEA:18321]
  L-isoleucine + 2-oxoglutarate = (S)-3-methyl-2-oxopentanoate + L-glutamate [RHEA:24801]
